Glutamine biosynthesis in Gracilibacillus salitolerans SCU50

Genome GCF_009650095.1 (Bacilli); 6 of 6 orthologous groups present.

- GdhA, Glutamate dehydrogenase (COG0334; EC 1.4.1.2;EC 1.4.1.4): GI584_RS12565 (WP_153791441.1, 410 aa), GI584_RS22250 (WP_153792660.1, 453 aa)
  L-glutamate + NAD(+) + H2O = 2-oxoglutarate + NH4(+) + NADH + H(+); L-glutamate + NADP(+) + H2O = 2-oxoglutarate + NH4(+) + NADPH + H(+)
- GlnA, Glutamine synthetase (COG0174; EC 6.3.1.2): GI584_RS11505 (WP_153791312.1, 443 aa), GI584_RS15995 (WP_153791824.1, 456 aa)
  L-glutamate + NH4(+) + ATP = L-glutamine + ADP + phosphate + H(+)
- GltB1, Glutamate synthase domain 1 (COG0067; EC 1.4.1.13): GI584_RS11790 (WP_153791351.1, 1517 aa)
  2 L-glutamate + NADP(+) = L-glutamine + 2-oxoglutarate + NADPH + H(+)
- GltB2, Glutamate synthase domain 2 (COG0069; EC 1.4.1.13): GI584_RS05630 (WP_153790553.1, 536 aa), GI584_RS11790 (WP_153791351.1, 1517 aa), GI584_RS21690 (WP_100358811.1, 522 aa)
  2 L-glutamate + NADP(+) = L-glutamine + 2-oxoglutarate + NADPH + H(+)
- GltB3, Glutamate synthase domain 3 (COG0070; EC 1.4.1.13): GI584_RS11790 (WP_153791351.1, 1517 aa)
  2 L-glutamate + NADP(+) = L-glutamine + 2-oxoglutarate + NADPH + H(+)
- GltD, NADPH-dependent glutamate synthase small chain (COG0493; EC 1.4.1.13): GI584_RS11795 (WP_153791352.1, 498 aa)
  2 L-glutamate + NADP(+) = L-glutamine + 2-oxoglutarate + NADPH + H(+)
